beta-Lactam resistance - Baudoinia panamericana
KEGG pathway bcom01501
Organism: Baudoinia panamericana (Eukaryotes > Fungi > Ascomycetes > Dothideomycetes)
Projected from a reference pathway through KEGG orthologs, so not all of it need apply to this organism.
Only part of this genome's gene assignments is listed here.
Class: Human Diseases > Drug resistance: antimicrobial

The beta-lactam antibiotics are the most widely used group of antibiotics, which exert their effect by interfering with the structural crosslinking of peptidoglycans in bacterial cell walls. Over the past decades, a rapid increase in the number of beta-lactam-resistant clinical isolates is observed. Bacterial resistance to beta-lactam antibiotics can be achieved by any of the following strategies: producing inactivating enzymes called beta-lactamases, altering the beta-lactam targets of penicillin-binding proteins (PBPs), reducing transport of beta-lactams into the periplasmic space via changes in porins, and using the mechanisms for exclusion of beta-lactams by way of efflux pumps. Resistance may result from intrinsic properties of organisms, through gene mutations, and through plasmid- and transposon-specified genes.

Genes
- BAUCODRAFT_259476: glycoside hydrolase family 3 protein [K01207; EC 3.2.1.52]
